MapMan bin: RNA processing > pre-RNA group-I/-II intron splicing > PPR-type RNA splicing factor activities > plastidial PPR-type RNA splicing factor activities
Species: Solanum tuberosum
Database: MapMan bin assignment (Mercator4 v7, UniTato)
Identifier: 15.2.1.2
Parent bin: RNA processing > pre-RNA group-I/-II intron splicing > PPR-type RNA splicing factor activities
Child terms with annotated genes: RNA processing > pre-RNA group-I/-II intron splicing > PPR-type RNA splicing factor activities > plastidial PPR-type RNA splicing factor activities > RNA splicing factor *(THA8-L) (1); RNA processing > pre-RNA group-I/-II intron splicing > PPR-type RNA splicing factor activities > plastidial PPR-type RNA splicing factor activities > RNA splicing factor *(OTP51) (1); RNA processing > pre-RNA group-I/-II intron splicing > PPR-type RNA splicing factor activities > plastidial PPR-type RNA splicing factor activities > RNA splicing factor *(OTP70) (1); RNA processing > pre-RNA group-I/-II intron splicing > PPR-type RNA splicing factor activities > plastidial PPR-type RNA splicing factor activities > RNA splicing factor *(WSL4) (1); RNA processing > pre-RNA group-I/-II intron splicing > PPR-type RNA splicing factor activities > plastidial PPR-type RNA splicing factor activities > mRNA processing factor *(SOT5) (1); RNA processing > pre-RNA group-I/-II intron splicing > PPR-type RNA splicing factor activities > plastidial PPR-type RNA splicing factor activities > RNA splicing factor *(PBF2) (2); RNA processing > pre-RNA group-I/-II intron splicing > PPR-type RNA splicing factor activities > plastidial PPR-type RNA splicing factor activities > RNA splicing factor *(EMB2654) (1); RNA processing > pre-RNA group-I/-II intron splicing > PPR-type RNA splicing factor activities > plastidial PPR-type RNA splicing factor activities > RNA splicing factor *(PPR4) (2); RNA processing > pre-RNA group-I/-II intron splicing > PPR-type RNA splicing factor activities > plastidial PPR-type RNA splicing factor activities > RNA splicing factor *(CRR16) (1); RNA processing > pre-RNA group-I/-II intron splicing > PPR-type RNA splicing factor activities > plastidial PPR-type RNA splicing factor activities > RNA splicing factor *(PDM3) (1); RNA processing > pre-RNA group-I/-II intron splicing > PPR-type RNA splicing factor activities > plastidial PPR-type RNA splicing factor activities > RNA splicing factor *(PDM4) (1); RNA processing > pre-RNA group-I/-II intron splicing > PPR-type RNA splicing factor activities > plastidial PPR-type RNA splicing factor activities > RNA splicing factor *(EMB1270) (1); RNA processing > pre-RNA group-I/-II intron splicing > PPR-type RNA splicing factor activities > plastidial PPR-type RNA splicing factor activities > RNA splicing factor *(AES) (1); RNA processing > pre-RNA group-I/-II intron splicing > PPR-type RNA splicing factor activities > plastidial PPR-type RNA splicing factor activities > RNA splicing factor *(PPR5) (1); RNA processing > pre-RNA group-I/-II intron splicing > PPR-type RNA splicing factor activities > plastidial PPR-type RNA splicing factor activities > RNA splicing factor *(PGR3) (1); RNA processing > pre-RNA group-I/-II intron splicing > PPR-type RNA splicing factor activities > plastidial PPR-type RNA splicing factor activities > RNA splicing factor *(THA8) (1)

RNA processing > pre-RNA group-I/-II intron splicing > PPR-type RNA splicing factor activities > plastidial PPR-type RNA splicing factor activities > RNA splicing factor *(THA8-L) (1):
Soltu.DM.09G029620

RNA processing > pre-RNA group-I/-II intron splicing > PPR-type RNA splicing factor activities > plastidial PPR-type RNA splicing factor activities > RNA splicing factor *(OTP51) (1):
- Soltu.DM.11G021240

RNA processing > pre-RNA group-I/-II intron splicing > PPR-type RNA splicing factor activities > plastidial PPR-type RNA splicing factor activities > RNA splicing factor *(OTP70) (1):
- Soltu.DM.03G017690

RNA processing > pre-RNA group-I/-II intron splicing > PPR-type RNA splicing factor activities > plastidial PPR-type RNA splicing factor activities > RNA splicing factor *(WSL4) (1):
- Soltu.DM.06G002010

RNA processing > pre-RNA group-I/-II intron splicing > PPR-type RNA splicing factor activities > plastidial PPR-type RNA splicing factor activities > mRNA processing factor *(SOT5) (1):
Soltu.DM.02G012560

RNA processing > pre-RNA group-I/-II intron splicing > PPR-type RNA splicing factor activities > plastidial PPR-type RNA splicing factor activities > RNA splicing factor *(PBF2) (2):
- LOC102585336 (pentatricopeptide repeat-containing protein At3g42630)
- Soltu.DM.05G019190

RNA processing > pre-RNA group-I/-II intron splicing > PPR-type RNA splicing factor activities > plastidial PPR-type RNA splicing factor activities > RNA splicing factor *(EMB2654) (1):
Soltu.DM.04G010900

RNA processing > pre-RNA group-I/-II intron splicing > PPR-type RNA splicing factor activities > plastidial PPR-type RNA splicing factor activities > RNA splicing factor *(PPR4) (2):
- Soltu.DM.04G006520
- Soltu.DM.11G006950

RNA processing > pre-RNA group-I/-II intron splicing > PPR-type RNA splicing factor activities > plastidial PPR-type RNA splicing factor activities > RNA splicing factor *(CRR16) (1):
- Soltu.DM.01G030390

RNA processing > pre-RNA group-I/-II intron splicing > PPR-type RNA splicing factor activities > plastidial PPR-type RNA splicing factor activities > RNA splicing factor *(PDM3) (1):
- Soltu.DM.02G032150

RNA processing > pre-RNA group-I/-II intron splicing > PPR-type RNA splicing factor activities > plastidial PPR-type RNA splicing factor activities > RNA splicing factor *(PDM4) (1):
Soltu.DM.03G020830

RNA processing > pre-RNA group-I/-II intron splicing > PPR-type RNA splicing factor activities > plastidial PPR-type RNA splicing factor activities > RNA splicing factor *(EMB1270) (1):
- Soltu.DM.03G021120

RNA processing > pre-RNA group-I/-II intron splicing > PPR-type RNA splicing factor activities > plastidial PPR-type RNA splicing factor activities > RNA splicing factor *(AES) (1):
Soltu.DM.09G002530

RNA processing > pre-RNA group-I/-II intron splicing > PPR-type RNA splicing factor activities > plastidial PPR-type RNA splicing factor activities > RNA splicing factor *(PPR5) (1):
- Soltu.DM.04G022560

RNA processing > pre-RNA group-I/-II intron splicing > PPR-type RNA splicing factor activities > plastidial PPR-type RNA splicing factor activities > RNA splicing factor *(PGR3) (1):
Soltu.DM.04G010460

RNA processing > pre-RNA group-I/-II intron splicing > PPR-type RNA splicing factor activities > plastidial PPR-type RNA splicing factor activities > RNA splicing factor *(THA8) (1):
- Soltu.DM.03G035200
